Siroheme biosynthesis in Amphritea atlantica

Class: Porphyrin-containing compound metabolism. Proteins placed by automatic annotation (unreviewed entries).

Sub-pathway: precorrin-2 from uroporphyrinogen III
Step 1 of 1: uroporphyrinogen-III C-methyltransferase (EC 2.1.1.107); sirohydrochlorin ferrochelatase (EC 4.99.1.4); precorrin-2 dehydrogenase (EC 1.3.1.76). Genes: cysG (SAMN03080615_03490, A0A1H9KGZ6)
  uroporphyrinogen III + 2 S-adenosyl-L-methionine = precorrin-2 + 2 S-adenosyl-L-homocysteine + H(+) [RHEA:32459]
  siroheme + 2 H(+) = sirohydrochlorin + Fe(2+) [RHEA:24360]
  precorrin-2 + NAD(+) = sirohydrochlorin + NADH + 2 H(+) [RHEA:15613]

Not placed at a step:
Other members. Genes: SAMN03080615_00447 (A0A1H9DAK3)
